One subsystem of sjapgem S.japonica carotenoid curated, a genome-scale metabolic model of Saccharina japonica: 3 reactions and 6 genes.

- 3-oxo-docosapentaenoyl-CoA + NAD(P)H + H+ -> NAD(P)+ + (5Z,8Z,11Z,14Z,17Z)-3R-hydroxy-docosapentaenoyl-CoA in the cytosol. 3-oxoacyl-[acyl-carrier-protein] reductase, encoded by SJ06969.
- (5Z,8Z,11Z,14Z,17Z)-3R-hydroxy-docosapentaenoyl-CoA -> H2O + (2E,7Z,10Z,13Z,16Z,19Z)-docosahexaenoyl-CoA in the cytosol. RXN-13444, encoded by (SJ06882) or (SJ00783).
- a [glycerolipid]-icosapentaenoate + CoA <-> icosapentaenoyl-CoA + a glycerolipid in the cytosol. RXN-17688, encoded by (SJ09127) or (SJ13643) or (SJ22477).

Subsystem: docosahexaenoate biosynthesis I (lower eukaryotes)